A pathway in Equus caballus.

Steps of the pathway (the order is not curated; it follows the arrows of the diagram):
1. APAF1 [motor neuron] leads to CASP9 [motor neuron]
2. CASP9 [motor neuron] leads to CASP3 [motor neuron]
3. CASP3 [motor neuron] leads to Neuron death [motor neuron] (dashed line)
4. NO [astrocyte] leads to NO (dashed line; Translocation)
5. NO leads to NO [motor neuron] (dashed line; Translocation)
6. NO [motor neuron] is converted to ONOO- [motor neuron] (also taking part, side not shown in the drawing: O2- [motor neuron])
7. ONOO- [motor neuron] -- Reactive oxygen species (ROS) [motor neuron]
8. ONOO- [motor neuron] leads to NEFM [motor neuron] (with SOD1 [motor neuron])
9. NEFM [motor neuron] leads to Aggregates [motor neuron] (dashed line)
10. Aggregates [motor neuron] leads to Impairment of axonal transport [motor neuron] (dashed line)
11. Impairment of axonal transport [motor neuron] leads to Neuron death [motor neuron] (dashed line)
12. CASP1 [motor neuron] leads to BID [motor neuron]
13. BID [motor neuron] leads to tBid [mitochondria]
14. tBid [mitochondria] leads to CST3 [motor neuron] (promoted by BAX [mitochondria]; inhibited by BCL2 [mitochondria]; dashed line)
15. CST3 [motor neuron] leads to CASP9 [motor neuron]
16. SOD1 [motor neuron] leads to Reactive oxygen species (ROS) [motor neuron]
17. SOD1 [motor neuron] leads to Aggregates [motor neuron]
18. SOD1 [motor neuron] inhibits DERL1 [endoplasmic reticulum (er)]
19. Reactive oxygen species (ROS) [motor neuron] is converted to DNA damage [motor neuron] (dashed line)
20. Reactive oxygen species (ROS) [motor neuron] inhibits PPP3CA:PPP3CB:PPP3CC complex (inhibited by SOD1 [motor neuron])
21. Reactive oxygen species (ROS) [motor neuron] inhibits SLC1A2 [astrocyte]
22. DNA damage [motor neuron] is converted to TP53 [motor neuron]
23. TP53 [motor neuron] leads to Neuron death [motor neuron] (dashed line)
24. Aggregates [motor neuron] inhibits BCL2 [mitochondria]
25. Aggregates [motor neuron] leads to Disturbance of mitochondrial respiration [mitochondria] (dashed line)
26. Aggregates [motor neuron] inhibits TOMM40 [mitochondria]
27. Aggregates [motor neuron] inhibits [Proteasome] [motor neuron]
28. Disturbance of mitochondrial respiration [mitochondria] leads to ATP depletion Fall in mitochondrial membrane potential [mitochondria] (dashed line)
29. ATP depletion Fall in mitochondrial membrane potential [mitochondria] leads to Low Ca²⁺ buffering capacity [mitochondria] (dashed line)
30. ATP depletion Fall in mitochondrial membrane potential [mitochondria] leads to Neuron death [motor neuron] (dashed line)
31. [Proteasome] [motor neuron] leads to Ubiquitin proteosome dysfunction [motor neuron] (dashed line)
32. Ubiquitin proteosome dysfunction [motor neuron] leads to Neuron death [motor neuron] (dashed line)
33. DERL1 [endoplasmic reticulum (er)] is converted to Accumulation of misfolded proteins [endoplasmic reticulum (er)] (dashed line)
34. Accumulation of misfolded proteins [endoplasmic reticulum (er)] is converted to ER stress [endoplasmic reticulum (er)] (dashed line)
35. ER stress [endoplasmic reticulum (er)] leads to CASP12 [endoplasmic reticulum (er)] (dashed line)
36. ER stress [endoplasmic reticulum (er)] leads to MAP3K5 [endoplasmic reticulum (er)] (dashed line)
37. CASP12 [endoplasmic reticulum (er)] leads to Neuron death [motor neuron] (dashed line)
38. MAP3K5 [endoplasmic reticulum (er)] leads to Neuron death [motor neuron] (dashed line)
39. Low Ca²⁺ buffering capacity (Ca²⁺) leads to Ca²⁺ [motor neuron] (dashed line)
40. Ca²⁺ [motor neuron] leads to Increased ROS [mitochondria] (dashed line)
41. Ca²⁺ [motor neuron] leads to Ca²⁺ [endoplasmic reticulum (er)] (dashed line)
42. Ca²⁺ [motor neuron] leads to NOS1 [motor neuron] (dashed line)
43. Increased ROS [mitochondria] leads to Reactive oxygen species (ROS) [motor neuron] (dashed line)
44. Ca²⁺ [endoplasmic reticulum (er)] leads to Increased ROS [mitochondria] (dashed line)
45. L-Glutamic acid [presynaptic neuron] is converted to L-Glutamic acid (dashed line)
46. L-Glutamic acid leads to L-Glutamic acid [astrocyte] (with SLC1A2 [astrocyte])
47. L-Glutamic acid leads to Ca²⁺ [motor neuron] (with GRIA1)
48. TNF [microglial cell] leads to TNF (dashed line)
49. TNF leads to DAXX [motor neuron] (with TNFRSF1A)
50. DAXX [motor neuron] leads to MAP3K5 [motor neuron]
51. MAP3K5 [motor neuron] -- MAPK14 [motor neuron] (with MAP2K6:MAP2K2 complex)
52. MAPK14 [motor neuron] leads to DNA [nucleus] (dashed line)
53. MAPK14 [motor neuron] leads to NEFL [motor neuron]
54. DNA [nucleus] leads to NOS1 [motor neuron]
55. L-Arginine [motor neuron] is converted to NO [motor neuron] (catalysed by NOS1 [motor neuron])
56. NO [microglial cell] leads to NO (dashed line)
57. NO leads to NO [motor neuron] (dashed line)
58. NEFH [motor neuron] -- PRPH [motor neuron]
59. Mitochondria [motor neuron] leads to O2- [motor neuron] (dashed line)
60. O2- [motor neuron] -- Reactive oxygen species (ROS) [motor neuron]
61. O2- [motor neuron] leads to H₂O₂ [motor neuron] (with SOD1 [motor neuron])
62. H₂O₂ [motor neuron] leads to OH [motor neuron] (with SOD1 [motor neuron])
63. H₂O₂ [motor neuron] leads to H₂O [motor neuron] (catalysed by GPX1 [motor neuron])
64. OH [motor neuron] -- Reactive oxygen species (ROS) [motor neuron]
65. OH [motor neuron] leads to NEFM [motor neuron]
66. ALS2 [motor neuron] leads to RAB5A [motor neuron]
67. ALS2 [motor neuron] -- RAC1 [motor neuron]
68. RAB5A [motor neuron] leads to Abnormal Rab5 dependent endycytosis? [motor neuron] (dashed line)
69. Cu [motor neuron] leads to SOD1 [motor neuron] (with CCS [motor neuron])

Also drawn, without a connecting line: BAD [motor neuron]; BCL2L1 [mitochondria]; CAT [motor neuron]

Gene products (38): PPP3CA, MAPK14, NOS1, CST3, PPP3CB, RAB5A, MAP2K6, NEFH, ALS2, TNF, NEFM, CAT, MAP2K2, RAC1, PPP3CC, CCS, GPX1, DAXX, MAP3K5, NEFL, PRPH, SLC1A2, TP53, APAF1, CASP3, CASP9, DERL1, CASP1, BID, SOD1, TOMM40, BCL2, BCL2L1, BAX, BAD, CASP12, TNFRSF1A, GRIA1

Small molecules: H₂O₂ (HMDB0003125), Cu (HMDB0000657), NO (HMDB0003378), H₂O (HMDB0002111), Reactive oxygen species (ROS) (CHEBI:26523), OH (HMDB0001039), O2- (HMDB0002168), Ca²⁺ (HMDB0000464), L-Arginine (HMDB0000517), ONOO- (HMDB0002179), L-Glutamic acid (HMDB0000148), Ca²⁺ (KEGG Compound C00076)

Pathway name: Amyotrophic lateral sclerosis (ALS)
Organism: Equus caballus. WikiPathways WP2447.
This pathway was inferred from Homo sapiens pathway WP2447.gpml (WP2447_r139972) with a 100.0% conversion rate.
Classified as: disease pathway; amyotrophic lateral sclerosis; neuron; astrocyte; microglial cell

Amyotrophic lateral sclerosis (ALS) is a progressive, lethal, degenerative disorder of motor neurons. The hallmark of this disease is the selective death of motor neurons in the brain and spinal cord, leading to paralysis of voluntary muscles. Mutant superoxide dismutase 1 (SOD1), as seen in some familial ALS (FALS) cases, is unstable, forming aggregates in the motor neuron cytoplasm, axoplasm and mitochondria. Within mitochondria, mutant SOD1 may interfere with the anti-apoptotic function of Bcl-2, affect mitochondrial import by interfering with the translocation machinery (TOM/TIM), and generate toxic free radicals (ROS). Reactive oxygen species (ROS), produced within mitochondria, inhibit the function of EAAT2, the main glial glutamate transporter protein, responsible for most of the reuptake of synaptically released glutamate. Glutamate excess increases intracellular calcium, which enhances oxidative stress and mitochondrial damage. Mutant SOD1 can also trigger oxidative reactions , which can then cause damage through the formation of hydroxyl radicals or via nitration of tyrosine residues on proteins. Nitration may target neurofilament proteins, affecting axonal transport. Collectively, these mechanisms are predicted to disturb cellular homeostasis, ultimately triggering motor neuron death.

Proteins on this pathway have targeted assays available via the CPTAC Assay Portal.

Linked pathways: p53 signaling pathway; Apoptosis; Synaptic transmission, glutamatergic; Proteasome; MAPK signaling pathway
Diagram labels: Activation; Reduced expression; Increased expression; Astrocyte; Mitochondrial dysfunction; Mitochondria; Increase in cytosolic Ca²⁺; Motor neuron; Endoplasmic reticulum (ER); Presynaptic neuron; Elevated glutamate levels; Microglial cell; Neurofilament damage
References:
- Flomen R et al. (2011) Increased RNA editing in EAAT2 pre-mRNA from amyotrophic lateral sclerosis patients: involvement of a cryptic polyadenylation site. Neurosci Lett. PMID 21569822